Organism: Gossypium hirsutum
Source: MapMan bin assignment (PLAZA 5.0)

Genes assigned to this bin (2):
- Gohir.D05G284200
- Gohir.A05G283200

MapMan bin: Cell wall organisation > cellulose > cellulose synthase complex (CSC) > CSC trafficking > regulatory protein (PATROL1)
Identifier: 21.1.1.3.2
Parent bin: Cell wall organisation > cellulose > cellulose synthase complex (CSC) > CSC trafficking
